IMP biosynthesis via de novo pathway in Tritrichomonas foetus

Class: Purine metabolism. Proteins placed by automatic annotation (unreviewed entries).

Sub-pathway: 5-amino-1-(5-phospho-D-ribosyl)imidazole-4-carboxamide from 5-amino-1-(5-phospho-D-ribosyl)imidazole-4-carboxylate
Step 2 of 2: adenylosuccinate lyase (EC 4.3.2.2). Genes: Adsl (TRFO_07992, A0A1J4JS22)
  N(6)-(1,2-dicarboxyethyl)-AMP = fumarate + AMP [RHEA:16853]
  (2S)-2-[5-amino-1-(5-phospho-beta-D-ribosyl)imidazole-4-carboxamido]succinate = 5-amino-1-(5-phospho-beta-D-ribosyl)imidazole-4-carboxamide + fumarate [RHEA:23920]
